UDP-alpha-D-glucuronate biosynthesis in Flavobacterium sediminis

Class: Nucleotide-sugar biosynthesis. Proteins placed by automatic annotation (unreviewed entries).

Sub-pathway: UDP-alpha-D-glucuronate from UDP-alpha-D-glucose
Step 1 of 1: UDP-glucose 6-dehydrogenase (EC 1.1.1.22). Genes: DI487_03750 (A0A2U8QSC3)
  UDP-alpha-D-glucose + 2 NAD(+) + H2O = UDP-alpha-D-glucuronate + 2 NADH + 3 H(+) [RHEA:23596]
